Cell cycle organisation > cell cycle control > regulation > transcription factor (DEL)
Oryza alta, MapMan bin assignment (PLAZA 5.0)

Identifier: 13.1.2.3
Parent bin: Cell cycle organisation > cell cycle control > regulation

Genes assigned to this bin (4):
GWHGAZTO020693 GWHGAZTO037801 GWHGAZTO072323 GWHGAZTO086630
